Carbohydrate metabolism > sucrose metabolism > degradation > invertase activities > acid beta-fructofuranosidase (CWIN)
Zea mays, MapMan bin assignment (PLAZA 5.0)

Identifier: 3.1.4.1.1
Parent bin: Carbohydrate metabolism > sucrose metabolism > degradation > invertase activities

Genes assigned to this bin (6):
- LOC100279267 (uncharacterized LOC100279267)
- LOC100285169 (uncharacterized LOC100285169)
- LOC103645801 (beta-fructofuranosidase, insoluble isoenzyme 6)
- LOC541678 (invertase cell wall 3)
- LOC542314 (cell wall invertase 1)
- LOC542590 (miniature seed 1)
